Organism: Elaeis guineensis
Source: MapMan bin assignment (PLAZA 5.0)

Genes assigned to this bin (1):
- p5.00_sc00313_p0007

MapMan bin: Protein biosynthesis > organelle machinery > mitochondrial ribosome > mitochondrial ribosome-associated proteins > regulatory protein (PPR336)
Identifier: 17.7.1.3.2
Parent bin: Protein biosynthesis > organelle machinery > mitochondrial ribosome > mitochondrial ribosome-associated proteins
